MapMan bin: External stimuli response > drought > stomatal closure signalling > histone methylase (CAU1/PRMT5)
Species: Marchantia polymorpha
Database: MapMan bin assignment (MapMan store resource 538)
Identifier: 26.5.1.1
Parent bin: External stimuli response > drought > stomatal closure signalling

Genes assigned to this bin (1):
- mapoly0116s0029
